Nicotinate and nicotinamide metabolism - Nitrosotalea devaniterrae
KEGG pathway ndv00760
Organism: Nitrosotalea devaniterrae (Prokaryotes > Archaea > Nitrososphaerota > Nitrosotalea)
Derived from the reference map by orthology, which does not show that the pathway is active here.
Class: Metabolism > Metabolism of cofactors and vitamins

[NAD biosynthesis, aspartate => quinolinate => NAD (module M00115, partly present)]
1. L-Aspartate => Iminoaspartate. L-Aspartate + NAD+ <=> Iminoaspartate + NADH + H+ (R07410, EC 1.4.1.21). Catalysed by aspartate dehydrogenase: nadX (NDEV_1222). Alternatively: L-Aspartate + NADP+ <=> Iminoaspartate + NADPH + H+ (R07407, EC 1.4.1.21). Catalysed by aspartate dehydrogenase: nadX.
2. Iminoaspartate => Quinolinate. Quinolinate + 2 H2O + Orthophosphate <=> Iminoaspartate + Glycerone phosphate (R04292, EC 2.5.1.72). Catalysed by quinolinate synthase: nadA (NDEV_1221).
3. Quinolinate => Nicotinate D-ribonucleotide. Nicotinate D-ribonucleotide + Diphosphate + CO2 <=> Quinolinate + 5-Phospho-alpha-D-ribose 1-diphosphate (R03348, EC 2.4.2.19). Catalysed by nicotinate-nucleotide pyrophosphorylase (carboxylating): nadC (NDEV_1220).
4. Nicotinate D-ribonucleotide <=> Deamino-NAD+. ATP + Nicotinate D-ribonucleotide <=> Diphosphate + Deamino-NAD+ (R03005, EC 2.7.7.1). Catalysed by nicotinamide-nucleotide adenylyltransferase: NDEV_2062.
5. Deamino-NAD+ => NAD+. ATP + Deamino-NAD+ + Ammonia <=> AMP + Diphosphate + NAD+ (R00189, EC 6.3.1.5). Catalysed by NAD+ synthase: nadE (NDEV_0813).

[Further reactions]
Succinate semialdehyde => Succinate. Succinate semialdehyde + NAD+ + H2O <=> Succinate + NADH + H+ (R00713, EC 1.2.1.16). Catalysed by succinate-semialdehyde dehydrogenase / glutarate-semialdehyde dehydrogenase: gabD (NDEV_1353).
Succinate semialdehyde => Succinate. Succinate semialdehyde + NADP+ + H2O <=> Succinate + NADPH + H+ (R00714, EC 1.2.1.16, 1.2.1.79). Catalysed by succinate-semialdehyde dehydrogenase / glutarate-semialdehyde dehydrogenase: gabD.
Nicotinamide D-ribonucleotide <=> NAD+. ATP + Nicotinamide D-ribonucleotide <=> Diphosphate + NAD+ (R00137, EC 2.7.7.1). Catalysed by nicotinamide-nucleotide adenylyltransferase: NDEV_2062.
NAD+ => NADP+. ATP + NAD+ <=> ADP + NADP+ (R00104, EC 2.7.1.23). Catalysed by NAD+ kinase: ppnK (NDEV_0410), ppnK (NDEV_1135).
NAD+ => Nicotinamide. NAD+ + Histone N6-acetyl-L-lysine + H2O <=> Nicotinamide + Histone-L-lysine + O-Acetyl-ADP-ribose + H+ (R10633, EC 2.3.1.286). Catalysed by NAD-dependent protein deacetylase/lipoamidase: cobB (NDEV_0028).
NAD+ => Nicotinamide. NAD+ + Protein N6-acetyl-L-lysine + H2O <=> Nicotinamide + Protein lysine + O-Acetyl-ADP-ribose + H+ (R10634, EC 2.3.1.286). Catalysed by NAD-dependent protein deacetylase/lipoamidase: cobB.
